Organism: Zea mays
Source: MapMan bin assignment (MapMan store resource 537)

Genes assigned to this bin (56):
- LOC100284044 (uncharacterized LOC100284044)
- LOC100384626 (F-box/kelch-repeat protein)
- LOC100273637 (ubiquitin-protein ligase)
- LOC100284740 (F-box domain containing protein)
- LOC100285742 (F-box domain containing protein)
- LOC100280529 (uncharacterized LOC100280529)
- LOC100281265 (uncharacterized LOC100281265)
- LOC103640570 (F-box/LRR-repeat protein 17)
- LOC100191714 (uncharacterized LOC100191714)
- LOC100279556 (uncharacterized LOC100279556)
- LOC103633298 (F-box protein At4g05010-like)
- Zm00001d039887
- LOC103626964 (F-box/kelch-repeat protein At3g61590-like)
- LOC103633528 (F-box protein SKIP5)
- LOC103630579 (F-box protein)
- LOC100194199 (uncharacterized LOC100194199)
- LOC100194037 (F-box protein)
- LOC103652419 (F-box protein At5g46170)
- LOC100285517 (uncharacterized LOC100285517)
- LOC103650468 (F-box/LRR-repeat protein 17)
- LOC100285258 (cyclin-like F-box)
- LOC100281105 (F-box domain containing protein)
- LOC100283601 (kelch motif family protein)
- LOC100273585 (F-box protein SKIP16)
- LOC100193974 (uncharacterized LOC100193974)
- LOC100382494 (F-box/LRR-repeat protein)
- LOC100501153 (F-box protein)
- LOC100282400 (uncharacterized LOC100282400)
- Zm00001d003661
- Zm00001d026557
- LOC100283917 (F-box domain containing protein)
- LOC100383858 (uncharacterized LOC100383858)
- LOC109939163 (F-box protein At5g46170-like)
- LOC100274332 (uncharacterized LOC100274332)
- LOC103639549 (F-box/LRR-repeat protein 10)
- LOC100279399 (uncharacterized LOC100279399)
- LOC100284270 (uncharacterized LOC100284270)
- LOC100285757 (F-box domain containing protein)
- LOC100285680 (ubiquitin-protein ligase)
- LOC100501928 (uncharacterized LOC100501928)
- LOC100284959 (uvrB/uvrC motif family protein)
- LOC103654475 (F-box protein At-B)
- LOC100274363 (uncharacterized LOC100274363)
- LOC100284879 (uncharacterized LOC100284879)
- LOC103641176 (F-box/kelch-repeat protein At1g51550)
- LOC103632351 (F-box protein At1g47056)
- LOC100193493 (F-box/kelch-repeat protein)
- Zm00001d007086
- LOC103643714 (F-box/LRR-repeat protein 17)
- LOC100281583 (cyclin-like F-box)
- LOC100277653 (uncharacterized LOC100277653)
- LOC103641829 (F-box protein At1g47056-like)
- LOC100273820 (uncharacterized LOC100273820)
- Zm00001d006500
- LOC111347727 (uncharacterized LOC111347727)
- LOC100501379 (F-box/kelch-repeat protein SKIP4)

MapMan bin: Protein homeostasis > ubiquitin-proteasome system > ubiquitin-fold protein conjugation > Cullin-based ubiquitylation complexes > SKP1-CUL1-FBX (SCF) E3 ubiquitin ligase complexes > F-BOX substrate adaptor activities > substrate adaptor (FBX)
Identifier: 19.2.2.8.1.4.3
Parent bin: Protein homeostasis > ubiquitin-proteasome system > ubiquitin-fold protein conjugation > Cullin-based ubiquitylation complexes > SKP1-CUL1-FBX (SCF) E3 ubiquitin ligase complexes > F-BOX substrate adaptor activities
